MapMan bin: Protein modification > targeting peptide maturation > mitochondrion > MPP mitochondrial signal peptidase heterodimer
Species: Eucalyptus grandis
Database: MapMan bin assignment (PLAZA 5.0)
Identifier: 18.11.2.2
Parent bin: Protein modification > targeting peptide maturation > mitochondrion
Child terms with annotated genes: Protein modification > targeting peptide maturation > mitochondrion > MPP mitochondrial signal peptidase heterodimer > subunit alpha (2); Protein modification > targeting peptide maturation > mitochondrion > MPP mitochondrial signal peptidase heterodimer > subunit beta (1)

Protein modification > targeting peptide maturation > mitochondrion > MPP mitochondrial signal peptidase heterodimer > subunit alpha (2):
LOC104449928, LOC104438199

Protein modification > targeting peptide maturation > mitochondrion > MPP mitochondrial signal peptidase heterodimer > subunit beta (1):
- LOC104456044 (probable mitochondrial-processing peptidase subunit beta, mitochondrial)
